Unfolded Protein Response (UPR)

Organism: Schizosaccharomyces pombe
Source: Reactome R-SPO-381119; GO: endoplasmic reticulum unfolded protein response (GO:0030968)

Inferred computationally, by protein orthology, from the curated human pathway; names of forms and residue numbers follow that pathway's proteins.

Evidence (PubMed): 18038217, 15952902, 16365312, 18048764, 27067637, 18436705

Parent pathway: Cellular responses to stress
Child pathways:
- IRE1alpha activates chaperones

Genes (sub-pathways included) (1): ire1